One subsystem of AGORA2 Paenibacillus rubinfantis DSM 101191, a genome-scale metabolic model of Paenibacillus rubinfantis DSM 101191, version 2.01: 5 reactions and 9 genes.
Reactions are grouped by the subsystem they have in other AGORA2 strains.

1. (5-Glutamyl)-peptide:amino-acid 5-glutamyltransferase, EC 2.3.2.2
   L-3-Cyanoalanine + L-glutamate + H+ <=> gamma-Glutamyl-beta-cyanoalanine + H2O  (cytoplasm)
   Genes: BN3277_RS13675 or BN3277_RS05960

2. (5-Glutamyl)-peptide:amino-acid 5-glutamyltransferase, EC 2.3.2.2
   L-3-Cyanoalanine + L-glutamate + 2 H+ => gamma-Glutamyl-3-aminopropiononitrile + CO2 + H2O  (cytoplasm)
   Genes: BN3277_RS05960 or BN3277_RS13675

3. Alanyl Aminopeptidase (Cys-Gly), EC 3.4.11.1, 3.4.11.2, 3.4.11.23, 3.4.13.-, 3.4.13.18
   L-cysteinylglycine + H2O => L-cysteine + Glycine  (cytoplasm)
   Genes: BN3277_RS10790 or BN3277_RS00285 or BN3277_RS14275 or BN3277_RS13960 or BN3277_RS22260

4. Gamma-glutamyltransferase, EC 2.3.2.2
   L-cysteinylglycine + L-glutamate => Reduced glutathione + H2O  (cytoplasm)
   Genes: BN3277_RS13675 or BN3277_RS05960

5. Glutathione Peroxidase, EC 1.11.1.9
   2 Reduced glutathione + Hydrogen peroxide => Oxidized glutathione + 2 H2O  (cytoplasm)
   Genes: BN3277_RS03645 or BN3277_RS06765

Subsystem: Glutathione metabolism